Organism: Allium sativum
Source: MapMan bin assignment (PLAZA 5.0)

Genes assigned to this bin (13):
Asa0G02407, Asa1G03141, Asa2G00121, Asa2G05570, Asa3G04733, Asa4G00595, Asa4G06371, Asa5G04836, Asa6G01164, Asa6G04037, Asa6G05087, Asa7G00822, Asa7G06306

MapMan bin: Lipid metabolism > fatty acid biosynthesis > fatty acid desaturation > delta-12/delta-15 fatty acid desaturase (FAD2/3/6-8)
Identifier: 5.1.7.3
Parent bin: Lipid metabolism > fatty acid biosynthesis > fatty acid desaturation
